Phospholipid metabolism in Nocardioides zhouii

Class: Lipid metabolism. Proteins placed by automatic annotation (unreviewed entries).

Other members. Genes: pgsA (EUA94_11140, A0A4Q2SXA2), EUA94_16275 (A0A4V1RNU4)
